A KEGG organism pathway
Organism: Candidatus Nitrosocosmicus oleophilus (Prokaryotes > Archaea > Nitrososphaerota > Nitrosocosmicus)
Derived from the reference map by orthology, which does not show that the pathway is active here.

## Genes
  ffh_1 (NMY3_02347): Signal recognition particle protein [K03106; EC 3.6.5.4]
  ffh_2 (NMY3_03312): Signal recognition particle protein [K03110]
  NMY3_01952: preprotein translocase subunit SecY [K10956]
  NMY3_02333: signal recognition particle protein Srp19 [K03105]
  arsA (NMY3_02818): Arsenical pump-driving ATPase [K01551; EC 7.3.2.7, 7.3.-.-]
  tatAd (NMY3_02656): Sec-independent protein translocase protein TatAd [K03116]
  tatC_2 (NMY3_00022): Sec-independent protein translocase protein TatC [K03118]
  tatC_3 (NMY3_02541): Sec-independent protein translocase protein TatC [K03118]
  NMY3_01418: Peptidase S24-like protein [K13280; EC 3.4.21.89]

This pathway is Protein export - Candidatus Nitrosocosmicus oleophilus.
KEGG pathway taa03060
Class: Genetic Information Processing > Folding, sorting and degradation

The protein export is the active transport of proteins from the cytoplasm to the exterior of the cell, or to the periplasmic compartment in Gram-negative bacteria. The sec dependent pathway is the general protein export system that transports newly synthesized proteins into or across the cell membrane. The translocation channel is formed from a conserved trimeric membrane protein complex, called the Sec61/SecY complex. The twin-arginine translocation (Tat) pathway is another protein transport system that transports folded proteins in bacteria, archaea, and chloroplasts. Many Tat systems comprise three functionally different membrane proteins, TatA, TatB, and TatC, but TatA and TatE seem to have overlapping functions, with TatA having by far the more important role.
